Tetrahydrofolate biosynthesis in Fulvimonas soli

Class: Cofactor biosynthesis. Proteins placed by automatic annotation (unreviewed entries).

Sub-pathway: 2-amino-4-hydroxy-6-hydroxymethyl-7,8-dihydropteridine diphosphate from 7,8-dihydroneopterin triphosphate
Step 3 of 4: dihydroneopterin aldolase (EC 4.1.2.25); 7,8-dihydroneopterin epimerase (EC 5.1.99.8). Genes: C7456_11226 (A0A316HTW8)
  7,8-dihydroneopterin = 6-hydroxymethyl-7,8-dihydropterin + glycolaldehyde [RHEA:10540]
  7,8-dihydroneopterin = 7,8-dihydromonapterin [RHEA:45328]

Sub-pathway: 7,8-dihydrofolate from 2-amino-4-hydroxy-6-hydroxymethyl-7,8-dihydropteridine diphosphate and 4-aminobenzoate
Step 1 of 2: dihydropteroate synthase (EC 2.5.1.15). Genes: C7456_104141 (A0A316IAP4)
  (7,8-dihydropterin-6-yl)methyl diphosphate + 4-aminobenzoate = 7,8-dihydropteroate + diphosphate [RHEA:19949]
Step 2 of 2: tetrahydrofolate synthase (EC 6.3.2.17); dihydrofolate synthase (EC 6.3.2.12). Genes: C7456_109117 (A0A316HV86)
  (6S)-5,6,7,8-tetrahydrofolyl-(gamma-L-Glu)(n) + L-glutamate + ATP = (6S)-5,6,7,8-tetrahydrofolyl-(gamma-L-Glu)(n+1) + ADP + phosphate + H(+) [RHEA:10580]
  7,8-dihydropteroate + L-glutamate + ATP = 7,8-dihydrofolate + ADP + phosphate + H(+) [RHEA:23584]
  10-formyltetrahydrofolyl-(gamma-L-Glu)(n) + L-glutamate + ATP = 10-formyltetrahydrofolyl-(gamma-L-Glu)(n+1) + ADP + phosphate + H(+) [RHEA:51904]
  (6R)-5,10-methylenetetrahydrofolyl-(gamma-L-Glu)(n) + L-glutamate + ATP = (6R)-5,10-methylenetetrahydrofolyl-(gamma-L-Glu)(n+1) + ADP + phosphate + H(+) [RHEA:51912]

Sub-pathway: 5,6,7,8-tetrahydrofolate from 7,8-dihydrofolate
Step 1 of 1: dihydrofolate reductase (EC 1.5.1.3). Genes: C7456_11078 (A0A316HXB2)
  (6S)-5,6,7,8-tetrahydrofolate + NADP(+) = 7,8-dihydrofolate + NADPH + H(+) [RHEA:15009]

Not placed at a step:
Other members. Genes: C7456_11227 (A0A316HT19), C7456_101134 (A0A316IQF0)
